AGORA2 Lachnospiraceae nov ERR1022386: Tyrosine metabolism
Organism: Lachnospiraceae nov ERR1022386
3 reactions and 10 genes.
Reactions are grouped by the subsystem they have in other AGORA2 strains.

1. prephenate dehydrogenase, EC 1.3.1.12
   NAD+ + Prephenate → 3-(4-hydroxyphenyl)pyruvate + CO2 + NADH  (cytoplasm)
   Genes: ERR1022386.contigs.RAST.CDS.2537
   MetaNetX MNXR4402

2. Tyrosine Transaminase, EC 2.6.1.1, 2.6.1.5, 2.6.1.57, 2.6.1.9
   2-Oxoglutarate + L-tyrosine ⇌ 3-(4-hydroxyphenyl)pyruvate + L-glutamate  (cytoplasm)
   Genes: ERR1022386.contigs.RAST.CDS.920 or ERR1022386.contigs.RAST.CDS.331 or ERR1022386.contigs.RAST.CDS.802 or ERR1022386.contigs.RAST.CDS.2932 or ERR1022386.contigs.RAST.CDS.3112 or ERR1022386.contigs.RAST.CDS.339 or ERR1022386.contigs.RAST.CDS.2926 or ERR1022386.contigs.RAST.CDS.1887 or ERR1022386.contigs.RAST.CDS.1887 or (unknown gene and ERR1022386.contigs.RAST.CDS.2153)
   KEGG R00734; MetaNetX MNXR105000

3. PrephenateNADP+ oxidoreductase(decarboxylating), EC 1.3.1.13
   NADP+ + Prephenate → 3-(4-hydroxyphenyl)pyruvate + CO2 + NADPH  (cytoplasm)
   Genes: ERR1022386.contigs.RAST.CDS.2537
   MetaNetX MNXR4403